Organism: Croceibacterium salegens. Proteins placed by automatic annotation (unreviewed entries).

Member: D-alanine--D-alanine ligase (EC 6.3.2.4). Genes: ddl (GRI89_00500, A0A6I4SQD2)
  2 D-alanine + ATP = D-alanyl-D-alanine + ADP + phosphate + H(+) [RHEA:11224]
Member: UDP-N-acetylmuramate dehydrogenase (EC 1.3.1.98). Genes: murB (GRI89_00505, A0A6I4SQD6)
  UDP-N-acetyl-alpha-D-muramate + NADP(+) = UDP-N-acetyl-3-O-(1-carboxyvinyl)-alpha-D-glucosamine + NADPH + H(+) [RHEA:12248]
Member: glutamate racemase (EC 5.1.1.3). Genes: murI (GRI89_02435, A0A6I4SRA9)
  L-glutamate = D-glutamate [RHEA:12813]
Member: UDP-N-acetylmuramoyl-L-alanine--D-glutamate ligase (EC 6.3.2.9). Genes: murD (GRI89_00525, A0A6I4SQX5)
  UDP-N-acetyl-alpha-D-muramoyl-L-alanine + D-glutamate + ATP = UDP-N-acetyl-alpha-D-muramoyl-L-alanyl-D-glutamate + ADP + phosphate + H(+) [RHEA:16429]
Member: UDP-N-acetylmuramate--L-alanine ligase (EC 6.3.2.8). Genes: murC (GRI89_00510, A0A6I4SST8)
  UDP-N-acetyl-alpha-D-muramate + L-alanine + ATP = UDP-N-acetyl-alpha-D-muramoyl-L-alanine + ADP + phosphate + H(+) [RHEA:23372]
Member: UDP-N-acetylmuramoyl-L-alanyl-D-glutamate--2,6-diaminopimelate ligase (EC 6.3.2.13). Genes: murE (GRI89_00540, A0A6I4SU92)
  UDP-N-acetyl-alpha-D-muramoyl-L-alanyl-D-glutamate + meso-2,6-diaminopimelate + ATP = UDP-N-acetyl-alpha-D-muramoyl-L-alanyl-gamma-D-glutamyl-meso-2,6-diaminopimelate + ADP + phosphate + H(+) [RHEA:23676]
Member: peptidoglycan glycosyltransferase (EC 2.4.99.28). Genes: mtgA (GRI89_01120, A0A6I4ST14), rodA (GRI89_04955, A0A6I4STP4), GRI89_05640 (A0A6I4SU39), GRI89_08350 (A0A6I4SWS6), GRI89_11920 (A0A6I4SZL0)
  [GlcNAc-(1->4)-Mur2Ac(oyl-L-Ala-gamma-D-Glu-L-Lys-D-Ala-D-Ala)](n)-di-trans,octa-cis-undecaprenyl diphosphate + beta-D-GlcNAc-(1->4)-Mur2Ac(oyl-L-Ala-gamma-D-Glu-L-Lys-D-Ala-D-Ala)-di-trans,octa-cis-undecaprenyl diphosphate = [GlcNAc-(1->4)-Mur2Ac(oyl-L-Ala-gamma-D-Glu-L-Lys-D-Ala-D-Ala)](n+1)-di-trans,octa-cis-undecaprenyl diphosphate + di-trans,octa-cis-undecaprenyl diphosphate + H(+) [RHEA:23708]
Member: UDP-N-acetylmuramoyl-tripeptide--D-alanyl-D-alanine ligase (EC 6.3.2.10). Genes: murF (GRI89_00535, A0A6I4SQ23)
  D-alanyl-D-alanine + UDP-N-acetyl-alpha-D-muramoyl-L-alanyl-gamma-D-glutamyl-meso-2,6-diaminopimelate + ATP = UDP-N-acetyl-alpha-D-muramoyl-L-alanyl-gamma-D-glutamyl-meso-2,6-diaminopimeloyl-D-alanyl-D-alanine + ADP + phosphate + H(+) [RHEA:28374]
Member: phospho-N-acetylmuramoyl-pentapeptide-transferase (EC 2.7.8.13). Genes: mraY (GRI89_00530, A0A6I4SSL7)
  UDP-N-acetyl-alpha-D-muramoyl-L-alanyl-gamma-D-glutamyl-meso-2,6-diaminopimeloyl-D-alanyl-D-alanine + di-trans,octa-cis-undecaprenyl phosphate = di-trans,octa-cis-undecaprenyl diphospho-N-acetyl-alpha-D-muramoyl-L-alanyl-D-glutamyl-meso-2,6-diaminopimeloyl-D-alanyl-D-alanine + UMP [RHEA:28386]
Member: undecaprenyldiphospho-muramoylpentapeptide beta-N-acetylglucosaminyltransferase (EC 2.4.1.227). Genes: murG (GRI89_00515, A0A6I4SSR3)
  di-trans,octa-cis-undecaprenyl diphospho-N-acetyl-alpha-D-muramoyl-L-alanyl-D-glutamyl-meso-2,6-diaminopimeloyl-D-alanyl-D-alanine + UDP-N-acetyl-alpha-D-glucosamine = di-trans,octa-cis-undecaprenyl diphospho-[N-acetyl-alpha-D-glucosaminyl-(1->4)]-N-acetyl-alpha-D-muramoyl-L-alanyl-D-glutamyl-meso-2,6-diaminopimeloyl-D-alanyl-D-alanine + UDP + H(+) [RHEA:31227]
Other members. Genes: GRI89_04060 (A0A6I4SS99), GRI89_04780 (A0A6I4SSF1), murJ (GRI89_05850, A0A6I4SST6), GRI89_05740 (A0A6I4SU57), GRI89_04560 (A0A6I4SWS5), GRI89_07595 (A0A6I4SYP2), GRI89_15160 (A0A6I4T0D6), GRI89_16755 (A0A6I4T1J8)

Pathway: peptidoglycan biosynthesis (cell wall biogenesis) in Croceibacterium salegens.
